Xylene degradation - Dietzia lutea
KEGG pathway dlu00622
Organism: Dietzia lutea (Prokaryotes > Bacteria > Actinomycetota > Dietzia)
Projected from a reference pathway through KEGG orthologs, so not all of it need apply to this organism.
Class: Metabolism > Xenobiotics biodegradation and metabolism

[Benzoate degradation, benzoate => catechol / methylbenzoate => methylcatechol (module M00551, complete in this genome)]
(1) Benzoate => (1R,6S)-1,6-Dihydroxycyclohexa-2,4-diene-1-carboxylate. Benzoate + NADH + H+ + Oxygen <=> (1R,6S)-1,6-Dihydroxycyclohexa-2,4-diene-1-carboxylate + NAD+ (R05621, EC 1.14.12.10). Catalysed by benzoate/toluate 1,2-dioxygenase subunit alpha: A6035_05585; benzoate/toluate 1,2-dioxygenase subunit beta: A6035_05580; benzoate/toluate 1,2-dioxygenase reductase component: A6035_05575.
(2) (1R,6S)-1,6-Dihydroxycyclohexa-2,4-diene-1-carboxylate => Catechol. (1R,6S)-1,6-Dihydroxycyclohexa-2,4-diene-1-carboxylate + NAD+ <=> Catechol + NADH + CO2 + H+ (R00813, EC 1.3.1.25). Catalysed by dihydroxycyclohexadiene carboxylate dehydrogenase: benD (A6035_05570).
(3) New starting compound: Toluate => cis-1,2-Dihydroxy-4-methylcyclohexa-3,5-diene-1-carboxylate. Toluate + Oxygen + NADH + H+ <=> cis-1,2-Dihydroxy-4-methylcyclohexa-3,5-diene-1-carboxylate + NAD+ (R05290, EC 1.14.12.-). Catalysed by benzoate/toluate 1,2-dioxygenase subunit alpha: A6035_05585; benzoate/toluate 1,2-dioxygenase subunit beta: A6035_05580; benzoate/toluate 1,2-dioxygenase reductase component: A6035_05575.
(4) cis-1,2-Dihydroxy-4-methylcyclohexa-3,5-diene-1-carboxylate => 4-Methylcatechol. cis-1,2-Dihydroxy-4-methylcyclohexa-3,5-diene-1-carboxylate + NAD+ <=> 4-Methylcatechol + CO2 + NADH + H+ (R05292, EC 1.3.1.67). Catalysed by dihydroxycyclohexadiene carboxylate dehydrogenase: benD.
(5) New starting compound: o-Toluate => 1,2-Dihydroxy-6-methylcyclohexa-3,5-dienecarboxylate. o-Toluate + Oxygen + NADH + H+ <=> 1,2-Dihydroxy-6-methylcyclohexa-3,5-dienecarboxylate + NAD+ (R05428, EC 1.14.12.-). Catalysed by benzoate/toluate 1,2-dioxygenase subunit alpha: A6035_05585; benzoate/toluate 1,2-dioxygenase subunit beta: A6035_05580; benzoate/toluate 1,2-dioxygenase reductase component: A6035_05575.
(6) 1,2-Dihydroxy-6-methylcyclohexa-3,5-dienecarboxylate => 2,3-Dihydroxytoluene. 1,2-Dihydroxy-6-methylcyclohexa-3,5-dienecarboxylate + NAD+ <=> 2,3-Dihydroxytoluene + NADH + CO2 + H+ (R05314, EC 1.3.1.68). Catalysed by dihydroxycyclohexadiene carboxylate dehydrogenase: benD.
(7) New starting compound: m-Methylbenzoate => 1,6-Dihydroxy-5-methylcyclohexa-2,4-dienecarboxylate. m-Methylbenzoate + NADH + Oxygen + H+ <=> 1,6-Dihydroxy-5-methylcyclohexa-2,4-dienecarboxylate + NAD+ (R05665, EC 1.14.12.-). Catalysed by benzoate/toluate 1,2-dioxygenase subunit alpha: A6035_05585; benzoate/toluate 1,2-dioxygenase subunit beta: A6035_05580; benzoate/toluate 1,2-dioxygenase reductase component: A6035_05575.
(8) 1,6-Dihydroxy-5-methylcyclohexa-2,4-dienecarboxylate => 2,3-Dihydroxytoluene. 1,6-Dihydroxy-5-methylcyclohexa-2,4-dienecarboxylate + NAD+ <=> 2,3-Dihydroxytoluene + CO2 + NADH + H+ (R05309, EC 1.3.1.-). Catalysed by dihydroxycyclohexadiene carboxylate dehydrogenase: benD.

[Further reactions]
- 4-Methylbenzyl alcohol => p-Tolualdehyde. 4-Methylbenzyl alcohol + NAD+ <=> p-Tolualdehyde + NADH + H+ (R05282, EC 1.1.1.90). Catalysed by aryl-alcohol dehydrogenase: A6035_05105.
- 2-Methylbenzyl alcohol => 2-Methylbenzaldehyde. 2-Methylbenzyl alcohol + NAD+ <=> 2-Methylbenzaldehyde + NADH + H+ (R05348, EC 1.1.1.90). Catalysed by aryl-alcohol dehydrogenase: A6035_05105.
- 3-Methylbenzyl alcohol => 3-Methylbenzaldehyde. 3-Methylbenzyl alcohol + NAD+ <=> 3-Methylbenzaldehyde + NADH + H+ (R05347, EC 1.1.1.90). Catalysed by aryl-alcohol dehydrogenase: A6035_05105.
- 2-Hydroxy-2,4-pentadienoate => 4-Hydroxy-2-oxopentanoate. 2-Hydroxy-2,4-pentadienoate + H2O <=> 4-Hydroxy-2-oxopentanoate (R02601, EC 4.2.1.80). Catalysed by 2-keto-4-pentenoate hydratase: A6035_03380.
- 4-Hydroxy-2-oxopentanoate => Pyruvate + Acetaldehyde. Acetaldehyde + Pyruvate <=> 4-Hydroxy-2-oxopentanoate (R00750, EC 4.1.3.39). Catalysed by 4-hydroxy 2-oxovalerate aldolase: A6035_03400.
- Acetaldehyde <=> Acetyl-CoA. Acetaldehyde + CoA + NAD+ <=> Acetyl-CoA + NADH + H+ (R00228, EC 1.2.1.10). Catalysed by acetaldehyde dehydrogenase: A6035_03395.
- 4-Methylcatechol => 2-Hydroxy-5-methyl-cis,cis-muconic semialdehyde. 4-Methylcatechol + Oxygen <=> 2-Hydroxy-5-methyl-cis,cis-muconic semialdehyde (R05295, EC 1.13.11.2). Catalysed by catechol 2,3-dioxygenase: A6035_01380.
- 2-Hydroxy-5-methyl-cis,cis-muconate <=> 2-Oxo-5-methyl-cis-muconate (R05389, EC 5.3.2.6). Catalysed by 4-oxalocrotonate tautomerase: A6035_06870.
- Toluate => cis-1,2-Dihydroxy-4-methylcyclohexa-3,5-diene-1-carboxylate. Toluate + Oxygen + NADPH + H+ <=> cis-1,2-Dihydroxy-4-methylcyclohexa-3,5-diene-1-carboxylate + NADP+ (R05291, EC 1.14.12.-). Catalysed by benzoate/toluate 1,2-dioxygenase subunit alpha: A6035_05585; benzoate/toluate 1,2-dioxygenase subunit beta: A6035_05580; benzoate/toluate 1,2-dioxygenase reductase component: A6035_05575.
- cis-1,2-Dihydroxy-4-methylcyclohexa-3,5-diene-1-carboxylate => 4-Methylcatechol. cis-1,2-Dihydroxy-4-methylcyclohexa-3,5-diene-1-carboxylate + NADP+ <=> 4-Methylcatechol + CO2 + NADPH + H+ (R05293, EC 1.3.1.67). Catalysed by dihydroxycyclohexadiene carboxylate dehydrogenase: benD.
- 2,3-Dihydroxytoluene => 2-Hydroxy-6-keto-2,4-heptadienoate. 2,3-Dihydroxytoluene + Oxygen <=> 2-Hydroxy-6-keto-2,4-heptadienoate (R04089, EC 1.13.11.2). Catalysed by catechol 2,3-dioxygenase: A6035_01380.

[Modules complete in this genome]
- Benzoate degradation, benzoate => catechol / methylbenzoate => methylcatechol (M00551)
